# RNA processing > pre-mRNA splicing > U2-type-intron-specific major spliceosome > U1 small nuclear ribonucleoprotein particle (snRNP) > accessory protein activities > pre-mRNA-processing protein (LUC7)

Organism: Magnolia biondii
Source: MapMan bin assignment (PLAZA 5.0)

Genes assigned to this bin (1):
- MBI11_g10486_MAGBIO

Identifier: 16.2.1.1.5.2
Parent bin: RNA processing > pre-mRNA splicing > U2-type-intron-specific major spliceosome > U1 small nuclear ribonucleoprotein particle (snRNP) > accessory protein activities
